One subsystem of Path2Models BMID000000140865, a genome-scale metabolic model of Methanocaldococcus sp. (strain FS406-22): 3 reactions and 2 genes.
The model assigns no subsystems; reactions are grouped by the KEGG pathway of their KEGG reaction, so a group may be only a fragment of its pathway. Arrows are two-way because the pipeline did not curate directions.

reaction | equation | compartment | EC | gene rule | PMID
L-Valine:2-oxoglutarate aminotransferase | 3-methyl-2-oxobutanoate + L-glutamate <-> L-valine zwitterion + 2-oxoglutarate | intracellular | 2.6.1.42, 2.6.1.6 | ilvE [MFS40622_1623] or MetaCyc_GI4H_1663_MONOMER | -
L-Isoleucine:2-oxoglutarate aminotransferase | 2-oxoglutarate + L-isoleucine zwitterion <-> (S)-3-methyl-2-oxovalerate + L-glutamate | intracellular | 2.6.1.42, 2.6.1.67 | ilvE [MFS40622_1623] or MetaCyc_GI4H_1663_MONOMER | -
L-Leucine:2-oxoglutarate aminotransferase | 4-methyl-2-oxopentanoate + L-glutamate <-> L-leucine zwitterion + 2-oxoglutarate | intracellular | 2.6.1.42, 2.6.1.6, 2.6.1.67 | ilvE [MFS40622_1623] or MetaCyc_GI4H_1663_MONOMER | -

Subsystem: Glucosinolate biosynthesis